cell > motility > eukaryotes > axonemal dyneins > inner arm > monomeric species;cell > motility > eukaryotes > deflagellation;cell > motility
Chlamydomonas reinhardtii, MapMan bin assignment (MapMan 3, JGI v5.5)

Parent bin: cell > motility > eukaryotes > axonemal dyneins > inner arm > monomeric species;cell > motility > eukaryotes > deflagellation;cell
Child terms with annotated genes: cell > motility > eukaryotes > axonemal dyneins > inner arm > monomeric species;cell > motility > eukaryotes > deflagellation;cell > motility > eukaryotes (1)

cell > motility > eukaryotes > axonemal dyneins > inner arm > monomeric species;cell > motility > eukaryotes > deflagellation;cell > motility > eukaryotes (1):
- CHLRE_11g468450v5 (uncharacterized protein)
